Organism: Citrus clementina
Source: MapMan bin assignment (PLAZA 5.0)

Genes assigned to this bin (5):
LOC18042934, Ciclev10029805m.g, LOC18036626, LOC18041690, LOC18050781

MapMan bin: RNA biosynthesis > transcriptional regulation > transcription factor (SRS)
Identifier: 15.5.45
Parent bin: RNA biosynthesis > transcriptional regulation
